Organism: Methanolobus profundi. Proteins placed by automatic annotation (unreviewed entries).

Sub-pathway: FAD from FMN
Step 1 of 1: FAD synthase (EC 2.7.7.2). Genes: ribL (SAMN04488696_0421, A0A1I4P3E2)
  FMN + ATP + H(+) = FAD + diphosphate [RHEA:17237]

Pathway: FAD biosynthesis (cofactor biosynthesis) in Methanolobus profundi.
